Protein ubiquitination in Ustilago hordei

Class: Protein modification. Proteins placed by automatic annotation (unreviewed entries).

Other members. Genes: UHOR_06634 (I2FMK7), UHOR_08768 (I2FPB3), UHOR_08549 (I2FQD7), UHOR_07453 (I2FRE2), UHOR_03146 (I2FRU7), UHOR_07976 (I2FTX3), UHOR_06769 (I2FVE4), UHOR_00952 (I2FW01), UHOR_01018 (I2FW54), UHOR_02362 (I2G2X0), UHOR_00113 (I2G3N1), UHOR_00178 (I2G3T4), UHOR_00799 (I2G526), UHOR_00829 (Q2A738)
